Organism: Salvia bowleyana
Source: MapMan bin assignment (PLAZA 5.0)

Receptor (2):
SalBow2G1291, SalBow7G2008

MapMan bin: Phytohormone action > signalling peptides > NCRP (non-cysteine-rich-peptide) category > CEP-peptide activity
Identifier: 11.10.1.3
Parent bin: Phytohormone action > signalling peptides > NCRP (non-cysteine-rich-peptide) category
Child terms with annotated genes: Phytohormone action > signalling peptides > NCRP (non-cysteine-rich-peptide) category > CEP-peptide activity > CEP-peptide receptor (CEPR) (2)
